Pbr015675.1 targets
Pyrus bretschneideri, PlantRegMap

Method: promoter scan with the factor's binding motif, no further support

Genes with the motif in their promoter (103):
Pbr002320.1, Pbr002428.1, Pbr003608.1, Pbr004096.1, Pbr004201.3, Pbr004666.1, Pbr004676.1, Pbr004914.1, Pbr005157.1, Pbr005203.1, Pbr005245.1, Pbr005284.1, Pbr005445.1, Pbr005634.1, Pbr005887.1, Pbr006056.1, Pbr006395.1, Pbr006402.1, Pbr006449.1, Pbr006486.1, Pbr006978.1, Pbr007215.1, Pbr007383.1, Pbr007789.1, Pbr008625.1,
Pbr009566.1, Pbr009705.1, Pbr010781.1, Pbr010906.1, Pbr010927.1, Pbr011294.1, Pbr011801.1, Pbr011853.1, Pbr012139.1, Pbr013259.1, Pbr013992.1, Pbr014073.2, Pbr014266.1, Pbr014580.1, Pbr014855.1, Pbr015765.2, Pbr016483.1, Pbr017326.1, Pbr017974.1, Pbr018121.1, Pbr018309.1, Pbr018551.1, Pbr018635.1, Pbr018680.2, Pbr018817.1,
Pbr019171.1, Pbr019172.1, Pbr019251.1, Pbr019450.1, Pbr019472.1, Pbr019542.1, Pbr020078.1, Pbr020215.1, Pbr021631.1, Pbr021646.1, Pbr022871.1, Pbr023914.1, Pbr024698.1, Pbr025155.1, Pbr025277.1, Pbr025873.1, Pbr026940.1, Pbr027283.2, Pbr027347.1, Pbr027391.1, Pbr028084.1, Pbr028503.1, Pbr028725.1, Pbr028901.2, Pbr029004.1,
Pbr029405.1, Pbr029961.1, Pbr030006.1, Pbr030286.1, Pbr030457.1, Pbr030525.1, Pbr030962.1, Pbr031027.1, Pbr031040.1, Pbr031905.1, Pbr032244.1, Pbr033021.1, Pbr034002.1, Pbr034454.1, Pbr035231.1, Pbr036209.1, Pbr037043.1, Pbr037491.1, Pbr039287.1, Pbr040040.1, Pbr040276.1, Pbr040922.1, Pbr041397.1, Pbr041574.1, Pbr041811.2,
Pbr042723.1, Pbr042866.1, Pbr042892.1
